UDP-alpha-D-glucuronate biosynthesis in Etheostoma spectabile

Class: Nucleotide-sugar biosynthesis. Proteins placed by automatic annotation (unreviewed entries).

Sub-pathway: UDP-alpha-D-glucuronate from UDP-alpha-D-glucose
Step 1 of 1: UDP-glucose 6-dehydrogenase (EC 1.1.1.22). Genes: FQN60_011976 (A0A5J5DN91)
  UDP-alpha-D-glucose + 2 NAD(+) + H2O = UDP-alpha-D-glucuronate + 2 NADH + 3 H(+) [RHEA:23596]
